Oxidative phosphorylation in Vanessa tameamea

Class: Energy metabolism. Proteins placed by automatic annotation (unreviewed entries).

Other members. Genes: LOC113391927 (A0A8B8HGA4), LOC113394070 (A0A8B8HQD8), LOC113399535 (A0A8B8IBL1), LOC113399523 (A0A8B8IDU1), LOC113403371 (A0A8B8IRC4)
